Transport, Inner Membrane in Azonexus hydrophilus DSM 23864
Subsystem of EMBL GEMs Azonexus hydrophilus DSM 23864, a genome-scale metabolic model of Azonexus hydrophilus DSM 23864. It holds 125 reactions and 66 genes.
The model file names no subsystems; reactions are grouped by the subsystem or pathway that their identifiers have in BiGG, VMH, KEGG or MetaCyc, so a group may be only a fragment of its pathway.

reaction | equation | compartment | EC | gene rule | PMID
2-Acyl-sn-glycero-3-phosphatidate (n-C12:0) transporter via facilitated diffusion (periplasm) | 2-dodecanoyl-sn-glycerol 3-phosphate [periplasm] → 2-dodecanoyl-sn-glycerol 3-phosphate [cytosol] | several | - | WP_028995647.1 | -
2-Acyl-sn-glycero-3-phosphatidate (n-C14:1) transporter via facilitated diffusion (periplasm) | 2-tetradec-7-enoyl-sn-glycerol 3-phosphate [periplasm] → 2-tetradec-7-enoyl-sn-glycerol 3-phosphate [cytosol] | several | - | WP_028995647.1 | -
2-Acyl-sn-glycero-3-phosphoethanolamine (n-C12:0) transporter via facilitated diffusion (periplasm) | 2-Acyl-sn-glycero-3-phosphoethanolamine (n-C12:0) [periplasm] → 2-Acyl-sn-glycero-3-phosphoethanolamine (n-C12:0) [cytosol] | several | - | WP_028995647.1 | -
2-Acyl-sn-glycero-3-phosphoethanolamine (n-C14:0) transporter via facilitated diffusion (periplasm) | 2-Acyl-sn-glycero-3-phosphoethanolamine (n-C14:0) [periplasm] → 2-Acyl-sn-glycero-3-phosphoethanolamine (n-C14:0) [cytosol] | several | - | WP_028995647.1 | -
2-Acyl-sn-glycero-3-phosphoethanolamine (n-C14:1) transporter via facilitated diffusion (periplasm) | 2-Acyl-sn-glycero-3-phosphoethanolamine (n-C14:1) [periplasm] → 2-Acyl-sn-glycero-3-phosphoethanolamine (n-C14:1) [cytosol] | several | - | WP_028995647.1 | -
2-Acyl-sn-glycero-3-phosphoethanolamine (n-C16:0) transporter via facilitated diffusion (periplasm) | 2-Acyl-sn-glycero-3-phosphoethanolamine (n-C16:0) [periplasm] → 2-Acyl-sn-glycero-3-phosphoethanolamine (n-C16:0) [cytosol] | several | - | WP_028995647.1 | -
2-Acyl-sn-glycero-3-phosphoethanolamine (n-C16:1) transporter via facilitated diffusion (periplasm) | 2-Acyl-sn-glycero-3-phosphoethanolamine (n-C16:1) [periplasm] → 2-Acyl-sn-glycero-3-phosphoethanolamine (n-C16:1) [cytosol] | several | - | WP_028995647.1 | -
2-Acyl-sn-glycero-3-phosphoethanolamine (n-C18:0) transporter via facilitated diffusion (periplasm) | 2-Acyl-sn-glycero-3-phosphoethanolamine (n-C18:0) [periplasm] → 2-Acyl-sn-glycero-3-phosphoethanolamine (n-C18:0) [cytosol] | several | - | WP_028995647.1 | -
2-Acyl-sn-glycero-3-phosphoethanolamine (n-C18:1) transporter via facilitated diffusion (periplasm) | 2-Acyl-sn-glycero-3-phosphoethanolamine (n-C18:1) [periplasm] → 2-Acyl-sn-glycero-3-phosphoethanolamine (n-C18:1) [cytosol] | several | - | WP_028995647.1 | -
2-Acyl-sn-glycero-3-phosphoglycerol (n-C12:0) transporter via facilitated diffusion (periplasm) | 2-Acyl-sn-glycero-3-phosphoglycerol (n-C12:0) [periplasm] → 2-Acyl-sn-glycero-3-phosphoglycerol (n-C12:0) [cytosol] | several | - | WP_028995647.1 | -
2-Acyl-sn-glycero-3-phosphoglycerol (n-C14:0) transporter via facilitated diffusion (periplasm) | 2-Acyl-sn-glycero-3-phosphoglycerol (n-C14:0) [periplasm] → 2-Acyl-sn-glycero-3-phosphoglycerol (n-C14:0) [cytosol] | several | - | WP_028995647.1 | -
2-Acyl-sn-glycero-3-phosphoglycerol (n-C14:1) transporter via facilitated diffusion (periplasm) | 2-Acyl-sn-glycero-3-phosphoglycerol (n-C14:1) [periplasm] → 2-Acyl-sn-glycero-3-phosphoglycerol (n-C14:1) [cytosol] | several | - | WP_028995647.1 | -
2-Acyl-sn-glycero-3-phosphoglycerol (n-C16:0) transporter via facilitated diffusion (periplasm) | 2-Acyl-sn-glycero-3-phosphoglycerol (n-C16:0) [periplasm] → 2-Acyl-sn-glycero-3-phosphoglycerol (n-C16:0) [cytosol] | several | - | WP_028995647.1 | -
2-Acyl-sn-glycero-3-phosphoglycerol (n-C16:1) transporter via facilitated diffusion (periplasm) | 2-Acyl-sn-glycero-3-phosphoglycerol (n-C16:1) [periplasm] → 2-Acyl-sn-glycero-3-phosphoglycerol (n-C16:1) [cytosol] | several | - | WP_028995647.1 | -
2-Acyl-sn-glycero-3-phosphoglycerol (n-C18:0) transporter via facilitated diffusion (periplasm) | 2-Acyl-sn-glycero-3-phosphoglycerol (n-C18:0) [periplasm] → 2-Acyl-sn-glycero-3-phosphoglycerol (n-C18:0) [cytosol] | several | - | WP_028995647.1 | -
2-Acyl-sn-glycero-3-phosphoglycerol (n-C18:1) transporter via facilitated diffusion (periplasm) | 2-Acyl-sn-glycero-3-phosphoglycerol (n-C18:1) [periplasm] → 2-Acyl-sn-glycero-3-phosphoglycerol (n-C18:1) [cytosol] | several | - | WP_028995647.1 | -
D Glycerate 2 phosphate phosphate antiporter periplasm | Phosphate [cytosol] + D-Glycerate 2-phosphate [periplasm] → D-Glycerate 2-phosphate [cytosol] + Phosphate [periplasm] | several | - | - | -
3,4DHBZ1t LPAREN pp RPAREN | H+ [periplasm] + 3,4-Dihydroxybenzoate [periplasm] ⇌ H+ [cytosol] + 3,4-Dihydroxybenzoate [cytosol] | several | - | - | -
H+/Isovalerate symport (periplasm) | H+ [periplasm] + 3-Methylbutanoic acid [periplasm] → H+ [cytosol] + 3-Methylbutanoic acid [cytosol] | several | - | WP_028996085.1 | -
Na+/Isovalerate symport (periplasm) | Sodium [periplasm] + 3-Methylbutanoic acid [periplasm] → Sodium [cytosol] + 3-Methylbutanoic acid [cytosol] | several | - | WP_028996085.1 | -
3 Phospho D glycerate phosphate antiporter periplasm | Phosphate [cytosol] + 3-Phospho-D-glycerate [periplasm] → 3-Phospho-D-glycerate [cytosol] + Phosphate [periplasm] | several | - | - | -
4 hydroxyphenylacetate transport in via proton symport periplasm | H+ [periplasm] + 4-Hydroxyphenylacetate [periplasm] → H+ [cytosol] + 4-Hydroxyphenylacetate [cytosol] | several | - | WP_028993937.1 or WP_028995003.1 | -
Cisaconitate transport periplasm | Cis-Aconitate [periplasm] → Cis-Aconitate [cytosol] | several | - | - | -
Acetate reversible transport via proton symport (periplasm) | Acetate [periplasm] + H+ [periplasm] ⇌ Acetate [cytosol] + H+ [cytosol] | several | - | WP_028996085.1 | -
Na+/Acetate symport (periplasm) | Acetate [periplasm] + Sodium [periplasm] ⇌ Acetate [cytosol] + Sodium [cytosol] | several | - | WP_028993734.1 or WP_028996085.1 | -
L-arginine transport via ABC system (periplasm) | ATP [cytosol] + H2O [cytosol] + L-Arginine [periplasm] → ADP [cytosol] + L-Arginine [cytosol] + H+ [cytosol] + Phosphate [cytosol] | several | 3.6.3.21 | WP_028995990.1 and WP_028995992.1 | -
Arsenite transporter via sodium antiport (periplasm) | Arsenite [cytosol] + Sodium [periplasm] → Sodium [cytosol] + Arsenite [periplasm] | several | - | - | -
Arsenate reversible transport via symport (periplasm) | H+ [periplasm] + Arsenate [periplasm] ⇌ Arsenate [cytosol] + H+ [cytosol] | several | - | WP_028995096.1 | -
L-aspartate transport via ABC system (periplasm) | ATP [cytosol] + H2O [cytosol] + L-Aspartate [periplasm] → ADP [cytosol] + L-Aspartate [cytosol] + H+ [cytosol] + Phosphate [cytosol] | several | 3.6.3.21 | WP_028993941.1 and WP_028993943.1 and WP_028993944.1 and WP_028993945.1 | -
Butyrate transport via proton symport, reversible (periplasm) | Butyrate (n-C4:0) [periplasm] + H+ [periplasm] ⇌ Butyrate (n-C4:0) [cytosol] + H+ [cytosol] | several | - | WP_028996085.1 | -
Butyrate transport via sodium symport (periplasm) | Butyrate (n-C4:0) [periplasm] + Sodium [periplasm] → Butyrate (n-C4:0) [cytosol] + Sodium [cytosol] | several | - | WP_028996085.1 | -
Calcium transport via ABC system (periplasm) | ATP [cytosol] + H2O [cytosol] + Calcium [periplasm] → ADP [cytosol] + Calcium [cytosol] + H+ [cytosol] + Phosphate [cytosol] | several | 3.6.3.8 | WP_051295225.1 | -
CO2 transporter via diffusion (periplasm) | CO2 [periplasm] ⇌ CO2 [cytosol] | several | - | none (spontaneous) | -
Chromate transport via ABC system (periplasm) | ATP [cytosol] + H2O [cytosol] + Chromate [periplasm] → ADP [cytosol] + H+ [cytosol] + Phosphate [cytosol] + Chromate [cytosol] | several | - | WP_028994238.1 and WP_028994239.1 and WP_028994240.1 and WP_028994241.1 | -
D-alanine transport in via proton symport (periplasm) | D-Alanine [periplasm] + H+ [periplasm] → D-Alanine [cytosol] + H+ [cytosol] | several | - | - | -
Deoxy D ribose transport via proton symport periplasm | H+ [periplasm] + Deoxyribose [periplasm] ⇌ H+ [cytosol] + Deoxyribose [cytosol] | several | - | - | -
Ethanol reversible transport via diffusion (periplasm) | Ethanol [periplasm] ⇌ Ethanol [cytosol] | several | - | none (spontaneous) | -
Fatty-acid--CoA ligase (isobutanoate transport via vectoral Co-A coupling) | ATP [cytosol] + CoA [cytosol] + H+ [periplasm] + Isobutyrate [periplasm] → AMP [cytosol] + H+ [cytosol] + Diphosphate [cytosol] + Isobutyryl-CoA [cytosol] | several | - | WP_028994542.1 | -
Fatty-acid--CoA ligase (butanoate transport via vectoral Co-A coupling) | ATP [cytosol] + CoA [cytosol] + Butyrate (n-C4:0) [periplasm] + H+ [periplasm] → AMP [cytosol] + Butanoyl-CoA [cytosol] + H+ [cytosol] + Diphosphate [cytosol] | several | - | WP_028994542.1 | -
Fatty-acid--CoA ligase (isovalerate transport via vectoral Co-A coupling) | ATP [cytosol] + CoA [cytosol] + H+ [periplasm] + 3-Methylbutanoic acid [periplasm] → AMP [cytosol] + H+ [cytosol] + Diphosphate [cytosol] + Isovaleryl-CoA [cytosol] | several | - | WP_028994542.1 | -
Iron (II) transport via ABC system (GTP) (periplasm) | GTP [cytosol] + H2O [cytosol] + Fe2+ [periplasm] → Fe2+ [cytosol] + GDP [cytosol] + H+ [cytosol] + Phosphate [cytosol] | several | - | WP_028994734.1 | -
Iron (III) transport via ABC system (GTP) (periplasm) | GTP [cytosol] + H2O [cytosol] + Fe3+ [periplasm] → Fe3+ [cytosol] + GDP [cytosol] + H+ [cytosol] + Phosphate [cytosol] | several | - | WP_028994734.1 | -
Enterochelin transport2 via ABC system periplasm | ATP [cytosol] + Enterochelin [cytosol] + H2O [cytosol] → ADP [cytosol] + H+ [cytosol] + Phosphate [cytosol] + Enterochelin [periplasm] | several | - | WP_028996061.1 | -
Formamide transport | Formamide [cytosol] ⇌ Formamide [periplasm] | several | - | - | -
L-glutamine transport via ABC system (periplasm) | ATP [cytosol] + H2O [cytosol] + L-Glutamine [periplasm] → ADP [cytosol] + L-Glutamine [cytosol] + H+ [cytosol] + Phosphate [cytosol] | several | 3.6.3.21 | WP_028995990.1 and WP_028995992.1 | -
L-glutamate transport via ABC system (periplasm) | ATP [cytosol] + H2O [cytosol] + L-Glutamate [periplasm] → ADP [cytosol] + L-Glutamate [cytosol] + H+ [cytosol] + Phosphate [cytosol] | several | 3.6.3.21 | WP_028993941.1 and WP_028993943.1 and WP_028993944.1 and WP_028993945.1 | -
Glycerol-3-phosphate : phosphate antiporter (periplasm) | Phosphate [cytosol] + Glycerol 3-phosphate [periplasm] → Glycerol 3-phosphate [cytosol] + Phosphate [periplasm] | several | - | - | -
Glycolate transport via sodium symport (periplasm) | Glycolate [periplasm] + Sodium [periplasm] → Glycolate [cytosol] + Sodium [cytosol] | several | - | WP_028993734.1 | -
Glycerol transport via channel (periplasm) | Glycerol [cytosol] ⇌ Glycerol [periplasm] | several | - | none (spontaneous) | -
Guanine transport via diffusion (periplasm) | Guanine [periplasm] ⇌ Guanine [cytosol] | several | - | - | -
H2O transport via diffusion (periplasm) | H2O [periplasm] ⇌ H2O [cytosol] | several | - | WP_043421381.1 (can also be spontaneous) | -
Hydrogen transport diffusion (periplasm) | H2 [periplasm] ⇌ H2 [cytosol] | several | - | none (spontaneous) | -
L-histidine transport via ABC system (periplasm) | ATP [cytosol] + H2O [cytosol] + L-Histidine [periplasm] → ADP [cytosol] + H+ [cytosol] + L-Histidine [cytosol] + Phosphate [cytosol] | several | 3.6.3.21 | WP_028995990.1 and WP_028995992.1 | -
L-histidine reversible transport via proton symport (periplasm) | H+ [periplasm] + L-Histidine [periplasm] ⇌ H+ [cytosol] + L-Histidine [cytosol] | several | - | - | -
ICITt kt | H+ [periplasm] + Isocitrate [periplasm] ⇌ H+ [cytosol] + Isocitrate [cytosol] | several | - | - | -
L-isoleucine transport via ABC system (periplasm) | ATP [cytosol] + H2O [cytosol] + L-Isoleucine [periplasm] → ADP [cytosol] + H+ [cytosol] + L-Isoleucine [cytosol] + Phosphate [cytosol] | several | - | (WP_028994157.1 and WP_028994158.1 and WP_028994160.1 and WP_028994390.1 and WP_043420676.1) or (WP_028994157.1 and WP_028994158.1 and WP_028994390.1 and WP_043421858.1 and WP_081700108.1) or (WP_028994157.1 and WP_028994158.1 and WP_028994390.1 and WP_043421858.1 and WP_088177941.1) or (WP_028994379.1 and WP_028994388.1 and WP_028994389.1 and WP_028994390.1 and WP_081700108.1) | -
Indole transport via proton symport, irreversible (periplasm) | H+ [cytosol] + Indole [cytosol] → H+ [periplasm] + Indole [periplasm] | several | - | WP_028995928.1 or (WP_028995928.1 and WP_028995929.1) or (WP_028993663.1 and WP_028995928.1 and WP_028995929.1) or (WP_028993663.1 and WP_028995928.1 and WP_028996050.1) | -
KDO(2)-lipid IV A transport via ABC system (periplasm) | ATP [cytosol] + H2O [cytosol] + KDO(2)-lipid IV(A) [cytosol] → ADP [cytosol] + H+ [cytosol] + Phosphate [cytosol] + KDO(2)-lipid IV(A) [periplasm] | several | - | WP_028994063.1 or WP_028996088.1 | -
L-leucine transport via ABC system (periplasm) | ATP [cytosol] + H2O [cytosol] + L-Leucine [periplasm] → ADP [cytosol] + H+ [cytosol] + L-Leucine [cytosol] + Phosphate [cytosol] | several | - | (WP_028994157.1 and WP_028994158.1 and WP_028994390.1 and WP_088177941.1) or (WP_028994157.1 and WP_028994158.1 and WP_028994160.1 and WP_028994390.1 and WP_043420676.1) or (WP_028994157.1 and WP_028994158.1 and WP_028994390.1 and WP_043421858.1 and WP_081700108.1) or (WP_028994157.1 and WP_028994158.1 and WP_028994390.1 and WP_043421858.1 and WP_088177941.1) or (WP_028994379.1 and WP_028994388.1 and WP_028994389.1 and WP_028994390.1 and WP_081700108.1) | -
L-lysine transport via ABC system (periplasm) | ATP [cytosol] + H2O [cytosol] + L-Lysine [periplasm] → ADP [cytosol] + H+ [cytosol] + L-Lysine [cytosol] + Phosphate [cytosol] | several | 3.6.3.21 | WP_028995990.1 and WP_028995992.1 | -
Methanol reversible transport via diffusion (periplasm) | Methanol [periplasm] ⇌ Methanol [cytosol] | several | - | none (spontaneous) | -
Nitrogen exchange, diffusion (periplasm) | Nitrogen [periplasm] ⇌ Nitrogen [cytosol] | several | - | - | -
Ammonium transport out via K+ antiport (periplasm) | Potassium [cytosol] + Ammonium [periplasm] → Ammonium [cytosol] + Potassium [periplasm] | several | - | WP_028994851.1 | -
Nitrate transport via ABC system (periplasm) | ATP [cytosol] + H2O [cytosol] + Nitrate [periplasm] → ADP [cytosol] + H+ [cytosol] + Nitrate [cytosol] + Phosphate [cytosol] | several | 3.6.3.26 | WP_028996242.1 and WP_028996244.1 | -
Nitrate transport in via proton symport (periplasm) | H+ [periplasm] + Nitrate [periplasm] → H+ [cytosol] + Nitrate [cytosol] | several | - | WP_028994807.1 | -
Oxaloacetate transport via proton symport 2 H  periplasm | 2 H+ [periplasm] + Oxaloacetate [periplasm] → 2 H+ [cytosol] + Oxaloacetate [cytosol] | several | - | - | -
Phosphatidate transport via ABC system (n-C12:0, periplasm) | ATP [cytosol] + H2O [cytosol] + 1,2-didodecanoyl-sn-glycerol 3-phosphate [cytosol] → ADP [cytosol] + H+ [cytosol] + Phosphate [cytosol] + 1,2-didodecanoyl-sn-glycerol 3-phosphate [periplasm] | several | - | WP_028994063.1 or WP_028996088.1 | -
Phosphatidate transport via ABC system (n-C14:0, periplasm) | ATP [cytosol] + H2O [cytosol] + 1,2-ditetradecanoyl-sn-glycerol 3-phosphate [cytosol] → ADP [cytosol] + H+ [cytosol] + Phosphate [cytosol] + 1,2-ditetradecanoyl-sn-glycerol 3-phosphate [periplasm] | several | - | WP_028994063.1 or WP_028996088.1 | -
Phosphatidate transport via ABC system (n-C14:1, periplasm) | ATP [cytosol] + H2O [cytosol] + 1,2-ditetradec-7-enoyl-sn-glycerol 3-phosphate [cytosol] → ADP [cytosol] + H+ [cytosol] + Phosphate [cytosol] + 1,2-ditetradec-7-enoyl-sn-glycerol 3-phosphate [periplasm] | several | - | WP_028994063.1 or WP_028996088.1 | -
Phosphatidate transport via ABC system (n-C16:0, periplasm) | ATP [cytosol] + H2O [cytosol] + 1,2-dihexadecanoyl-sn-glycerol 3-phosphate [cytosol] → ADP [cytosol] + H+ [cytosol] + Phosphate [cytosol] + 1,2-dihexadecanoyl-sn-glycerol 3-phosphate [periplasm] | several | - | WP_028994063.1 or WP_028996088.1 | -
Phosphatidate transport via ABC system (n-C16:1, periplasm) | ATP [cytosol] + H2O [cytosol] + 1,2-dihexadec-9-enoyl-sn-glycerol 3-phosphate [cytosol] → ADP [cytosol] + H+ [cytosol] + Phosphate [cytosol] + 1,2-dihexadec-9-enoyl-sn-glycerol 3-phosphate [periplasm] | several | - | WP_028994063.1 or WP_028996088.1 | -
Phosphatidate transport via ABC system (n-C18:0, periplasm) | ATP [cytosol] + H2O [cytosol] + 1,2-dioctadecanoyl-sn-glycerol 3-phosphate [cytosol] → ADP [cytosol] + H+ [cytosol] + Phosphate [cytosol] + 1,2-dioctadecanoyl-sn-glycerol 3-phosphate [periplasm] | several | - | WP_028994063.1 or WP_028996088.1 | -
Phosphatidate transport via ABC system (n-C18:1, periplasm) | ATP [cytosol] + H2O [cytosol] + 1,2-dioctadec-11-enoyl-sn-glycerol 3-phosphate [cytosol] → ADP [cytosol] + H+ [cytosol] + Phosphate [cytosol] + 1,2-dioctadec-11-enoyl-sn-glycerol 3-phosphate [periplasm] | several | - | WP_028994063.1 or WP_028996088.1 | -
Phenylacetic acid transport via sodium symport MSF | Sodium [periplasm] + Phenylacetic acid [periplasm] ⇌ Sodium [cytosol] + Phenylacetic acid [cytosol] | several | - | WP_028993734.1 | -
Phosphatidylethanolamine transport via ABC system (n-C12:0, periplasm) | ATP [cytosol] + H2O [cytosol] + Phosphatidylethanolamine (didodecanoyl, n-C12:0) [cytosol] → ADP [cytosol] + H+ [cytosol] + Phosphate [cytosol] + Phosphatidylethanolamine (didodecanoyl, n-C12:0) [periplasm] | several | - | WP_028994063.1 or WP_028996088.1 | -
Phosphatidylethanolamine transport via ABC system (n-C14:0, periplasm) | ATP [cytosol] + H2O [cytosol] + Phosphatidylethanolamine (ditetradecanoyl, n-C14:0) [cytosol] → ADP [cytosol] + H+ [cytosol] + Phosphate [cytosol] + Phosphatidylethanolamine (ditetradecanoyl, n-C14:0) [periplasm] | several | - | WP_028994063.1 or WP_028996088.1 | -
Phosphatidylethanolamine transport via ABC system (n-C14:1, periplasm) | ATP [cytosol] + H2O [cytosol] + Phosphatidylethanolamine (ditetradec-7-enoyl, n-C14:1) [cytosol] → ADP [cytosol] + H+ [cytosol] + Phosphate [cytosol] + Phosphatidylethanolamine (ditetradec-7-enoyl, n-C14:1) [periplasm] | several | - | WP_028994063.1 or WP_028996088.1 | -
Phosphatidylethanolamine transport via ABC system (n-C16:0, periplasm) | ATP [cytosol] + H2O [cytosol] + Phosphatidylethanolamine (dihexadecanoyl, n-C16:0) [cytosol] → ADP [cytosol] + H+ [cytosol] + Phosphate [cytosol] + Phosphatidylethanolamine (dihexadecanoyl, n-C16:0) [periplasm] | several | - | WP_028994063.1 or WP_028996088.1 | -
Phosphatidylethanolamine transport via ABC system (n-C16:1, periplasm) | ATP [cytosol] + H2O [cytosol] + Phosphatidylethanolamine (dihexadec-9enoyl, n-C16:1) [cytosol] → ADP [cytosol] + H+ [cytosol] + Phosphate [cytosol] + Phosphatidylethanolamine (dihexadec-9enoyl, n-C16:1) [periplasm] | several | - | WP_028994063.1 or WP_028996088.1 | -
Phosphatidylethanolamine transport via ABC system (n-C18:0, periplasm) | ATP [cytosol] + H2O [cytosol] + Phosphatidylethanolamine (dioctadecanoyl, n-C18:0) [cytosol] → ADP [cytosol] + H+ [cytosol] + Phosphate [cytosol] + Phosphatidylethanolamine (dioctadecanoyl, n-C18:0) [periplasm] | several | - | WP_028994063.1 or WP_028996088.1 | -
Phosphatidylethanolamine transport via ABC system (n-C18:1, periplasm) | ATP [cytosol] + H2O [cytosol] + Phosphatidylethanolamine (dioctadec-11-enoyl, n-C18:1) [cytosol] → ADP [cytosol] + H+ [cytosol] + Phosphate [cytosol] + Phosphatidylethanolamine (dioctadec-11-enoyl, n-C18:1) [periplasm] | several | - | WP_028994063.1 or WP_028996088.1 | -
Phosphatidylglycerol transport via ABC system (n-C12:0, periplasm) | ATP [cytosol] + H2O [cytosol] + Phosphatidylglycerol (didodecanoyl, n-C12:0) [cytosol] → ADP [cytosol] + H+ [cytosol] + Phosphate [cytosol] + Phosphatidylglycerol (didodecanoyl, n-C12:0) [periplasm] | several | - | WP_028994063.1 or WP_028996088.1 | -
Phosphatidylglycerol transport via ABC system (n-C14:0, periplasm) | ATP [cytosol] + H2O [cytosol] + Phosphatidylglycerol (ditetradecanoyl, n-C14:0) [cytosol] → ADP [cytosol] + H+ [cytosol] + Phosphate [cytosol] + Phosphatidylglycerol (ditetradecanoyl, n-C14:0) [periplasm] | several | - | WP_028994063.1 or WP_028996088.1 | -
Phosphatidylglycerol transport via ABC system (n-C14:1, periplasm) | ATP [cytosol] + H2O [cytosol] + Phosphatidylglycerol (ditetradec-7-enoyl, n-C14:1) [cytosol] → ADP [cytosol] + H+ [cytosol] + Phosphate [cytosol] + Phosphatidylglycerol (ditetradec-7-enoyl, n-C14:1) [periplasm] | several | - | WP_028994063.1 or WP_028996088.1 | -
Phosphatidylglycerol transport via ABC system (n-C16:0, periplasm) | ATP [cytosol] + H2O [cytosol] + Phosphatidylglycerol (dihexadecanoyl, n-C16:0) [cytosol] → ADP [cytosol] + H+ [cytosol] + Phosphate [cytosol] + Phosphatidylglycerol (dihexadecanoyl, n-C16:0) [periplasm] | several | - | WP_028994063.1 or WP_028996088.1 | -
Phosphatidylglycerol transport via ABC system (n-C16:1, periplasm) | ATP [cytosol] + H2O [cytosol] + Phosphatidylglycerol (dihexadec-9-enoyl, n-C16:1) [cytosol] → ADP [cytosol] + H+ [cytosol] + Phosphate [cytosol] + Phosphatidylglycerol (dihexadec-9-enoyl, n-C16:1) [periplasm] | several | - | WP_028994063.1 or WP_028996088.1 | -
Phosphatidylglycerol transport via ABC system (n-C18:0, periplasm) | ATP [cytosol] + H2O [cytosol] + Phosphatidylglycerol (dioctadecanoyl, n-C18:0) [cytosol] → ADP [cytosol] + H+ [cytosol] + Phosphate [cytosol] + Phosphatidylglycerol (dioctadecanoyl, n-C18:0) [periplasm] | several | - | WP_028994063.1 or WP_028996088.1 | -
Phosphatidylglycerol transport via ABC system (n-C18:1, periplasm) | ATP [cytosol] + H2O [cytosol] + Phosphatidylglycerol (dioctadec-11-enoyl, n-C18:1) [cytosol] → ADP [cytosol] + H+ [cytosol] + Phosphate [cytosol] + Phosphatidylglycerol (dioctadec-11-enoyl, n-C18:1) [periplasm] | several | - | WP_028994063.1 or WP_028996088.1 | -
Phosphatidylglycerophosphate transport via ABC system (n-C12:0, periplasm) | ATP [cytosol] + H2O [cytosol] + Phosphatidylglycerophosphate (didodecanoyl, n-C12:0) [cytosol] → ADP [cytosol] + H+ [cytosol] + Phosphate [cytosol] + Phosphatidylglycerophosphate (didodecanoyl, n-C12:0) [periplasm] | several | - | WP_028994063.1 or WP_028996088.1 | -
Phosphatidylglycerophosphate transport via ABC system (n-C14:0, periplasm) | ATP [cytosol] + H2O [cytosol] + Phosphatidylglycerophosphate (ditetradecanoyl, n-C14:0) [cytosol] → ADP [cytosol] + H+ [cytosol] + Phosphate [cytosol] + Phosphatidylglycerophosphate (ditetradecanoyl, n-C14:0) [periplasm] | several | - | WP_028994063.1 or WP_028996088.1 | -
Phosphatidylglycerophosphate transport via ABC system (n-C14:1, periplasm) | ATP [cytosol] + H2O [cytosol] + Phosphatidylglycerophosphate (ditetradec-7-enoyl, n-C14:1) [cytosol] → ADP [cytosol] + H+ [cytosol] + Phosphate [cytosol] + Phosphatidylglycerophosphate (ditetradec-7-enoyl, n-C14:1) [periplasm] | several | - | WP_028994063.1 or WP_028996088.1 | -
Phosphatidylglycerophosphate transport via ABC system (n-C16:0, periplasm) | ATP [cytosol] + H2O [cytosol] + Phosphatidylglycerophosphate (dihexadecanoyl, n-C16:0) [cytosol] → ADP [cytosol] + H+ [cytosol] + Phosphate [cytosol] + Phosphatidylglycerophosphate (dihexadecanoyl, n-C16:0) [periplasm] | several | - | WP_028994063.1 or WP_028996088.1 | -
Phosphatidylglycerophosphate transport via ABC system (n-C16:1, periplasm) | ATP [cytosol] + H2O [cytosol] + Phosphatidylglycerophosphate (dihexadec-9-enoyl, n-C16:1) [cytosol] → ADP [cytosol] + H+ [cytosol] + Phosphate [cytosol] + Phosphatidylglycerophosphate (dihexadec-9-enoyl, n-C16:1) [periplasm] | several | - | WP_028994063.1 or WP_028996088.1 | -
Phosphatidylglycerophosphate transport via ABC system (n-C18:0, periplasm) | ATP [cytosol] + H2O [cytosol] + Phosphatidylglycerophosphate (dioctadecanoyl, n-C18:0) [cytosol] → ADP [cytosol] + H+ [cytosol] + Phosphate [cytosol] + Phosphatidylglycerophosphate (dioctadecanoyl, n-C18:0) [periplasm] | several | - | WP_028994063.1 or WP_028996088.1 | -
Phosphatidylglycerophosphate transport via ABC system (n-C18:1, periplasm) | ATP [cytosol] + H2O [cytosol] + Phosphatidylglycerophosphate (dioctadec-11-enoyl, n-C18:1) [cytosol] → ADP [cytosol] + H+ [cytosol] + Phosphate [cytosol] + Phosphatidylglycerophosphate (dioctadec-11-enoyl, n-C18:1) [periplasm] | several | - | WP_028994063.1 or WP_028996088.1 | -
Protoheme transport via ABC system (periplasm) | ATP [cytosol] + H2O [cytosol] + Protoheme [cytosol] → ADP [cytosol] + H+ [cytosol] + Phosphate [cytosol] + Protoheme [periplasm] | several | 3.6.3.41 | (WP_028993719.1 and WP_028993720.1 and WP_028993721.1) or (WP_028996099.1 and WP_028996100.1 and WP_028996101.1) | -
Phosphate transport in via three Na+ symporter (periplasm) | 3 Sodium [periplasm] + Phosphate [periplasm] → 3 Sodium [cytosol] + Phosphate [cytosol] | several | - | WP_028996025.1 | -
Inorganic diphosphatase (one proton translocation) (periplasm) | H2O [cytosol] + Diphosphate [cytosol] → 2 Phosphate [cytosol] + H+ [periplasm] | several | 3.6.1.1 | WP_028995297.1 | -
H+/Propionate symporter (periplasm) | H+ [periplasm] + Propionate (n-C3:0) [periplasm] → H+ [cytosol] + Propionate (n-C3:0) [cytosol] | several | - | WP_028996085.1 | -
Na+/Propionate symporter (periplasm) | Sodium [periplasm] + Propionate (n-C3:0) [periplasm] → Sodium [cytosol] + Propionate (n-C3:0) [cytosol] | several | - | WP_028996085.1 | -
L-Prolinylglycine (Pro-Gly) transport via ABC system (periplasm) | ATP [cytosol] + H2O [cytosol] + L-Prolinylglycine [periplasm] → ADP [cytosol] + H+ [cytosol] + Phosphate [cytosol] + L-Prolinylglycine [cytosol] | several | - | - | -
Putrescine transport via ABC system (periplasm) | ATP [cytosol] + H2O [cytosol] + Putrescine [periplasm] → ADP [cytosol] + H+ [cytosol] + Phosphate [cytosol] + Putrescine [cytosol] | several | 3.6.3.31 | WP_051295482.1 | -
Pyruvate reversible transport via proton symport (periplasm) | H+ [periplasm] + Pyruvate [periplasm] ⇌ H+ [cytosol] + Pyruvate [cytosol] | several | - | WP_028996085.1 | -
Pyruvate transport via sodium symport | Sodium [periplasm] + Pyruvate [periplasm] → Sodium [cytosol] + Pyruvate [cytosol] | several | - | WP_028996085.1 | -
Salmochelin S4 transport via ABC system periplasm | ATP [cytosol] + H2O [cytosol] + Salmochelin-S4 [cytosol] → ADP [cytosol] + H+ [cytosol] + Phosphate [cytosol] + Salmochelin-S4 [periplasm] | several | - | WP_028996061.1 | -
Sulfite transport via ABC system (periplasm) | ATP [cytosol] + H2O [cytosol] + Sulfite [periplasm] → ADP [cytosol] + H+ [cytosol] + Phosphate [cytosol] + Sulfite [cytosol] | several | - | WP_028994238.1 and WP_028994239.1 and WP_028994240.1 and WP_028994241.1 | -
Spermidine transport out via proton antiport (periplasm) | Spermidine [cytosol] + H+ [periplasm] → H+ [cytosol] + Spermidine [periplasm] | several | - | WP_028993651.1 | -
Taurine transport via ABC system (periplasm) | ATP [cytosol] + H2O [cytosol] + Taurine [periplasm] → ADP [cytosol] + H+ [cytosol] + Phosphate [cytosol] + Taurine [cytosol] | several | 3.6.3.36 | WP_028996012.1 and WP_028996013.1 and WP_028996014.1 | -
UHBZ1t LPAREN pp RPAREN | H+ [periplasm] + 4-Hydroxybenzoate [periplasm] ⇌ 4-Hydroxybenzoate [cytosol] + H+ [cytosol] | several | - | - | -
Urea transport via facilitate diffusion (periplasm) | Urea [periplasm] ⇌ Urea [cytosol] | several | - | - | -
L-valine transport via ABC system (periplasm) | ATP [cytosol] + H2O [cytosol] + L-Valine [periplasm] → ADP [cytosol] + H+ [cytosol] + Phosphate [cytosol] + L-Valine [cytosol] | several | - | (WP_028994157.1 and WP_028994158.1 and WP_028994160.1 and WP_028994390.1 and WP_043420676.1) or (WP_028994157.1 and WP_028994158.1 and WP_028994390.1 and WP_043421858.1 and WP_081700108.1) or (WP_028994157.1 and WP_028994158.1 and WP_028994390.1 and WP_043421858.1 and WP_088177941.1) or (WP_028994379.1 and WP_028994388.1 and WP_028994389.1 and WP_028994390.1 and WP_081700108.1) | -
L-arabinose transport via proton symport (periplasm) | L-Arabinose [periplasm] + H+ [periplasm] ⇌ L-Arabinose [cytosol] + H+ [cytosol] | several | - | WP_028994291.1 | -
L-arabinose transport via proton antiport (periplasm) | L-Arabinose [cytosol] + H+ [periplasm] → H+ [cytosol] + L-Arabinose [periplasm] | several | - | WP_043421263.1 | -
L-cysteine uptake via ABC system (periplasm) | ATP [cytosol] + H2O [cytosol] + L-Cysteine [periplasm] → ADP [cytosol] + L-Cysteine [cytosol] + H+ [cytosol] + Phosphate [cytosol] | several | 3.6.3.21 | WP_028993846.1 and WP_028995991.1 and WP_043421672.1 | -
L-cysteine export via facilitated transport | L-Cysteine [cytosol] → L-Cysteine [periplasm] | several | - | WP_028993775.1 | -
D-arabinose transport via proton symport (periplasm) | H+ [periplasm] + D Arabinose [periplasm] → H+ [cytosol] + D Arabinose [cytosol] | several | - | WP_028994291.1 or WP_028994657.1 | -
D-arabinose transport via proton antiport (periplasm) | H+ [periplasm] + D Arabinose [cytosol] → H+ [cytosol] + D Arabinose [periplasm] | several | - | WP_043421263.1 | -
Glutathione export via ABC system (cytoplasm to periplasm) | ATP [cytosol] + Reduced glutathione [cytosol] + H2O [cytosol] → ADP [cytosol] + H+ [cytosol] + Phosphate [cytosol] + Reduced glutathione [periplasm] | several | - | WP_043421537.1 | -
Reduced glutathione via ABC system (periplasm) | ATP [cytosol] + H2O [cytosol] + Reduced glutathione [periplasm] → ADP [cytosol] + Reduced glutathione [cytosol] + H+ [cytosol] + Phosphate [cytosol] | several | - | - | -
Lactose transport via proton aniport (periplasm) | Lactose [cytosol] + H+ [periplasm] → H+ [cytosol] + Lactose [periplasm] | several | - | WP_043421263.1 | -
Lactose transport via proton symport (periplasm) | H+ [periplasm] + Lactose [periplasm] ⇌ H+ [cytosol] + Lactose [cytosol] | several | - | - | -
Melibiose transport in via symport (periplasm) | H+ [periplasm] + Melibiose [periplasm] → H+ [cytosol] + Melibiose [cytosol] | several | - | WP_028994303.1 | -
Melibiose transport in via antiport (periplasm) | Melibiose [cytosol] + H+ [periplasm] → H+ [cytosol] + Melibiose [periplasm] | several | - | WP_043421263.1 | -
L-threonine transport via ABC system (periplasm) | ATP [cytosol] + H2O [cytosol] + L-Threonine [periplasm] → ADP [cytosol] + H+ [cytosol] + Phosphate [cytosol] + L-Threonine [cytosol] | several | - | (WP_028994157.1 and WP_028994158.1 and WP_028994160.1 and WP_028994390.1 and WP_043420676.1) or (WP_028994157.1 and WP_028994158.1 and WP_028994390.1 and WP_043421858.1 and WP_081700108.1) or (WP_028994157.1 and WP_028994158.1 and WP_028994390.1 and WP_043421858.1 and WP_088177941.1) | -
L-threonine efflux transport via proton antiport (periplasm) | L-Threonine [cytosol] + H+ [periplasm] → H+ [cytosol] + L-Threonine [periplasm] | several | - | WP_028994678.1 or WP_028996137.1 | -